EMBL GEMs Microvirga flocculans ATCC BAA 817: Nucleotides and nucleic acids
Organism: Microvirga flocculans ATCC BAA 817
6 reactions and 5 genes.
The model file names no subsystems; reactions are grouped by the subsystem or pathway that their identifiers have in BiGG, VMH, KEGG or MetaCyc, so a group may be only a fragment of its pathway.

- H2O + 3'-AMP -> Adenosine + Phosphate in the cytosol. 3  nucleotidase  3  AMP (EC 3.1.3.6), encoded by WP_027316226.1.
- H2O + 3'-UMP -> Phosphate + Uridine in the cytosol. 3  nucleotidase  3  UMP (EC 3.1.3.6), encoded by WP_027316226.1.
- H2O + 3'-cmp -> Cytidine + Phosphate in the cytosol. 3  nucleotidase  3  cMP (EC 3.1.3.6), encoded by WP_027316226.1.
- H2O + 3'-GMP -> Guanosine + Phosphate in the cytosol. 3  nucleotidase  guanosine 3  phosphate (EC 3.1.3.6), encoded by WP_027316226.1.
- ATP + N2-Formyl-N1-(5-phospho-D-ribosyl)glycinamide + L-Glutamine + H2O -> ADP + 2-(Formamido)-N1-(5-phospho-D-ribosyl)acetamidine + L-Glutamate + 2 H+ + Phosphate in the cytosol. Phosphoribosylformylglycinamidine synthase (EC 6.3.5.3), encoded by WP_027314794.1 and WP_027314795.1 and WP_027314796.1.
- 2 H2O + O2 + Urate -> Allantoin + CO2 + Hydrogen peroxide in the cytosol. Uricase (EC 1.7.3.3), encoded by WP_027315652.1.

Genes: WP_027316226.1, WP_027314794.1, WP_027314795.1, WP_027314796.1, WP_027315652.1